Protein lipoylation via exogenous pathway in Paucilactobacillus oligofermentans DSM 15707 = LMG 22743

Class: Protein modification. Proteins placed by automatic annotation (unreviewed entries).

Sub-pathway: protein N(6)-(lipoyl)lysine from lipoate
Step 1 of 2: lipoate--protein ligase (EC 6.3.1.20). Genes: FC70_GL000985 (A0A0R1RED5)
  L-lysyl-[lipoyl-carrier protein] + (R)-lipoate + ATP = N(6)-[(R)-lipoyl]-L-lysyl-[lipoyl-carrier protein] + AMP + diphosphate + H(+) [RHEA:49288]
